Pathway: Valine, leucine and isoleucine biosynthesis - Lentilactobacillus curieae
KEGG pathway lcu00290
Organism: Lentilactobacillus curieae (Prokaryotes > Bacteria > Bacilli > Lentilactobacillus)
The steps and any description are KEGG's general ones. This genome's genes are matched to them by orthology.
Class: Metabolism > Amino acid metabolism

[Reactions]
* Pyruvate => (S)-2-Acetolactate. (S)-2-Acetolactate + CO2 <=> 2 Pyruvate (R00226, EC 2.2.1.6). Catalysed by acetolactate synthase I/II/III large subunit: PL11_001185.
* 3-Methyl-2-oxobutanoic acid => L-Valine. L-Valine + 2-Oxoglutarate <=> 3-Methyl-2-oxobutanoic acid + L-Glutamate (R01214, EC 2.6.1.42). Catalysed by branched-chain amino acid aminotransferase: PL11_000735.
* 2-Oxobutanoate => (S)-2-Aceto-2-hydroxybutanoate. Pyruvate + 2-Oxobutanoate <=> (S)-2-Aceto-2-hydroxybutanoate + CO2 (R08648, EC 2.2.1.6). Catalysed by acetolactate synthase I/II/III large subunit: PL11_001185.
* (S)-3-Methyl-2-oxopentanoic acid => L-Isoleucine. L-Isoleucine + 2-Oxoglutarate <=> (S)-3-Methyl-2-oxopentanoic acid + L-Glutamate (R02199, EC 2.6.1.42). Catalysed by branched-chain amino acid aminotransferase: PL11_000735.
* L-Leucine <=> 4-Methyl-2-oxopentanoate. L-Leucine + 2-Oxoglutarate <=> 4-Methyl-2-oxopentanoate + L-Glutamate (R01090, EC 2.6.1.42). Catalysed by branched-chain amino acid aminotransferase: PL11_000735.
